Peptidoglycan biosynthesis in Enterococcus ureasiticus

Class: Cell wall biogenesis. Proteins placed by automatic annotation (unreviewed entries).

Member: D-alanine--D-alanine ligase (EC 6.3.2.4). Genes: ddl (BCR21_10180, A0A1E5GGD3)
  2 D-alanine + ATP = D-alanyl-D-alanine + ADP + phosphate + H(+) [RHEA:11224]
Member: UDP-N-acetylmuramate dehydrogenase (EC 1.3.1.98). Genes: murB (BCR21_05155, A0A1E5GNU3)
  UDP-N-acetyl-alpha-D-muramate + NADP(+) = UDP-N-acetyl-3-O-(1-carboxyvinyl)-alpha-D-glucosamine + NADPH + H(+) [RHEA:12248]
Member: glutamate racemase (EC 5.1.1.3). Genes: murI (BCR21_01735, A0A1E5GPK6)
  L-glutamate = D-glutamate [RHEA:12813]
Member: UDP-N-acetylmuramoyl-L-alanine--D-glutamate ligase (EC 6.3.2.9). Genes: murD (BCR21_09240, A0A1E5GFL4)
  UDP-N-acetyl-alpha-D-muramoyl-L-alanine + D-glutamate + ATP = UDP-N-acetyl-alpha-D-muramoyl-L-alanyl-D-glutamate + ADP + phosphate + H(+) [RHEA:16429]
Member: UDP-N-acetylmuramoyl-L-alanyl-D-glutamate--L-lysine ligase (EC 6.3.2.7). Genes: murE (BCR21_15115, A0A1E5GAD0)
  UDP-N-acetyl-alpha-D-muramoyl-L-alanyl-D-glutamate + L-lysine + ATP = UDP-N-acetyl-alpha-D-muramoyl-L-alanyl-gamma-D-glutamyl-L-lysine + ADP + phosphate + H(+) [RHEA:17969]
Member: UDP-N-acetylglucosamine 1-carboxyvinyltransferase (EC 2.5.1.7). Genes: murA (BCR21_11030, A0A1E5GF10), murA (BCR21_03740, A0A1E5GN34)
  phosphoenolpyruvate + UDP-N-acetyl-alpha-D-glucosamine = UDP-N-acetyl-3-O-(1-carboxyvinyl)-alpha-D-glucosamine + phosphate [RHEA:18681]
Member: phospho-N-acetylmuramoyl-pentapeptide-transferase (EC 2.7.8.13). Genes: mraY (BCR21_09245, A0A1E5GGU9)
  UDP-N-acetyl-alpha-D-muramoyl-L-alanyl-gamma-D-glutamyl-L-lysyl-D-alanyl-D-alanine + di-trans,octa-cis-undecaprenyl phosphate = Mur2Ac(oyl-L-Ala-gamma-D-Glu-L-Lys-D-Ala-D-Ala)-di-trans,octa-cis-undecaprenyl diphosphate + UMP [RHEA:21920]
Member: undecaprenyldiphospho-muramoylpentapeptide beta-N-acetylglucosaminyltransferase (EC 2.4.1.227). Genes: murG (BCR21_09235, A0A1E5GFG3)
  Mur2Ac(oyl-L-Ala-gamma-D-Glu-L-Lys-D-Ala-D-Ala)-di-trans,octa-cis-undecaprenyl diphosphate + UDP-N-acetyl-alpha-D-glucosamine = beta-D-GlcNAc-(1->4)-Mur2Ac(oyl-L-Ala-gamma-D-Glu-L-Lys-D-Ala-D-Ala)-di-trans,octa-cis-undecaprenyl diphosphate + UDP + H(+) [RHEA:23192]
Member: UDP-N-acetylmuramate--L-alanine ligase (EC 6.3.2.8). Genes: murC (BCR21_11095, A0A1E5GDR2)
  UDP-N-acetyl-alpha-D-muramate + L-alanine + ATP = UDP-N-acetyl-alpha-D-muramoyl-L-alanine + ADP + phosphate + H(+) [RHEA:23372]
Member: UDP-N-acetylmuramoyl-tripeptide--D-alanyl-D-alanine ligase (EC 6.3.2.10). Genes: murF (BCR21_10175, A0A1E5GFZ6)
  D-alanyl-D-alanine + UDP-N-acetyl-alpha-D-muramoyl-L-alanyl-gamma-D-glutamyl-meso-2,6-diaminopimelate + ATP = UDP-N-acetyl-alpha-D-muramoyl-L-alanyl-gamma-D-glutamyl-meso-2,6-diaminopimeloyl-D-alanyl-D-alanine + ADP + phosphate + H(+) [RHEA:28374]
  UDP-N-acetyl-alpha-D-muramoyl-L-alanyl-gamma-D-glutamyl-L-lysine + D-alanyl-D-alanine + ATP = UDP-N-acetyl-alpha-D-muramoyl-L-alanyl-gamma-D-glutamyl-L-lysyl-D-alanyl-D-alanine + ADP + phosphate + H(+) [RHEA:16085]
Member: lipid II isoglutaminyl synthase (glutamine-hydrolyzing) (EC 6.3.5.13); glutaminase (EC 3.5.1.2). Genes: gatD (BCR21_03650, A0A1E5GN26)
  beta-D-GlcNAc-(1->4)-Mur2Ac(oyl-L-Ala-gamma-D-Glu-L-Lys-D-Ala-D-Ala)-di-trans,octa-cis-undecaprenyl diphosphate + L-glutamine + ATP + H2O = beta-D-GlcNAc-(1->4)-Mur2Ac(oyl-L-Ala-D-isoglutaminyl-L-Lys-D-Ala-D-Ala)-di-trans,octa-cis-undecaprenyl diphosphate + L-glutamate + ADP + phosphate + H(+) [RHEA:57928]
  L-glutamine + H2O = L-glutamate + NH4(+) [RHEA:15889]
Member: lipid II isoglutaminyl synthase (glutamine-hydrolyzing) (EC 6.3.5.13). Genes: murT (BCR21_03645, A0A1E5GN21)
  beta-D-GlcNAc-(1->4)-Mur2Ac(oyl-L-Ala-gamma-D-Glu-L-Lys-D-Ala-D-Ala)-di-trans,octa-cis-undecaprenyl diphosphate + L-glutamine + ATP + H2O = beta-D-GlcNAc-(1->4)-Mur2Ac(oyl-L-Ala-D-isoglutaminyl-L-Lys-D-Ala-D-Ala)-di-trans,octa-cis-undecaprenyl diphosphate + L-glutamate + ADP + phosphate + H(+) [RHEA:57928]
  beta-D-GlcNAc-(1->4)-Mur2Ac(oyl-L-Ala-gamma-D-Glu-L-Lys-D-Ala-D-Ala)-di-trans,octa-cis-undecaprenyl diphosphate + ATP = beta-D-GlcNAc-(1->4)-Mur2Ac(oyl-L-Ala-gamma-D-O-P-Glu-L-Lys-D-Ala-D-Ala)-di-trans,octa-cis-undecaprenyl diphosphate + ADP [RHEA:59488]
  beta-D-GlcNAc-(1->4)-Mur2Ac(oyl-L-Ala-gamma-D-O-P-Glu-L-Lys-D-Ala-D-Ala)-di-trans,octa-cis-undecaprenyl diphosphate + NH4(+) = beta-D-GlcNAc-(1->4)-Mur2Ac(oyl-L-Ala-D-isoglutaminyl-L-Lys-D-Ala-D-Ala)-di-trans,octa-cis-undecaprenyl diphosphate + phosphate + H(+) [RHEA:57932]
Other members. Genes: BCR21_05585 (A0A1E5GP35)
